# Os02g0491600
Organism: Oryza sativa Japonica Group
Protein name: Putative germin-like protein 2-1

Receptors in cell-cell communication lists:
- FAAH (Fatty acid amide hydrolase): listed by PlantPhoneDB; from orthologs
- FLOT1 (Flotillin-like protein 1): listed by PlantPhoneDB; from orthologs
- Os03g0246100: listed by PlantPhoneDB; from orthologs
- Os04g0684300 (Casparian strip membrane protein 1): listed by PlantPhoneDB; from orthologs
- Os08g0101900 (Casparian strip membrane protein 2): listed by PlantPhoneDB; from orthologs
- Os10g0160100: listed by PlantPhoneDB; from orthologs
- Q7XTB3: listed by PlantPhoneDB; from orthologs
- Q8LMT5: listed by PlantPhoneDB; from orthologs